Organism: Thiocystis violascens DSM 198. Proteins placed by automatic annotation (unreviewed entries).

Sub-pathway: S-adenosyl-L-methionine from L-methionine
Step 1 of 1: methionine adenosyltransferase (EC 2.5.1.6). Genes: metK (Thivi_2350, I3YBC8)
  L-methionine + ATP + H2O = S-adenosyl-L-methionine + phosphate + diphosphate [RHEA:21080]

Pathway: S-adenosyl-L-methionine biosynthesis (amino-acid biosynthesis) in Thiocystis violascens DSM 198.
